Organism: Mus musculus (translated from human by orthology)
Evidence: text mining, prediction, high-throughput screens or automatic expansion of pathway diagrams; not curated as such by hand

Text-mined or predicted regulation:
1. Transcription factors without a cited paper, each regulates transcription of [this gene product]: Ctcf, E2f1, Egr1, Esr1, Gata3, Hnf4a, Tfap2c [PAZAR, DoRothEA confidence D]

Target: Hhipl1
Identifier: Q14DK5
Protein name: HHIP-like protein 1